485880.11 (emmamglass/ProbioticsAndWomensHealth): Terpenoid backbone biosynthesis
Organism: Pseudomonas kurunegalensis
15 reactions and 11 genes.
The model file names no subsystems; reactions are grouped by the subsystem or pathway that their identifiers have in BiGG, VMH, KEGG or MetaCyc, so a group may be only a fragment of its pathway.
The model names genes by KEGG entries, such as ppun:PP4_41500. These are probably homologs, not this organism's own genes.

1. 2-C-methyl-D-erythritol 2,4-cyclodiphosphate synthase, EC 4.6.1.12
   CMP + 2-C-methyl-D-erythritol2-4-cyclodiphosphate → 2-phospho-4--cytidine5-diphospho-2-C-methyl-D-erythritol  (cytosol)
   Genes: ppun:PP4_41500

2. Cdp-Me Kinase, EC 2.7.1.148
   4--cytidine5-diphospho-2-C-methyl-D-erythritol + ATP ⇌ ADP + H+ + 2-phospho-4--cytidine5-diphospho-2-C-methyl-D-erythritol  (cytosol)
   Genes: lpy:FIV34_04900 or ppt:PPS_0774

3. (E)-4-hydroxy-3-methylbut-2-en-1-yl-diphosphate:oxidized ferredoxin, EC 1.17.7.1
   2 H+ + 2-C-methyl-D-erythritol2-4-cyclodiphosphate + 2 Reducedferredoxin ⇌ 1-Hydroxy-2-methyl-2-butenyl 4-diphosphate + H2O + 2 Oxidizedferredoxin  (cytosol)
   Genes: ppun:PP4_44220

4. (E)-4-hydroxy-3-methylbut-2-en-1-yl diphosphate reductase, EC 1.17.1.2
   NADH + H+ + 1-Hydroxy-2-methyl-2-butenyl 4-diphosphate → DMAPP + H2O + NAD  (cytosol)
   Genes: sth:STH1670 or pput:L483_03195

5. (2E,6E)-farnesyl diphosphate synthetase, EC 2.5.1.1
   Isopentenyldiphosphate + DMAPP → PPi + H+ + Geranyldiphosphate  (cytosol)
   Genes: ppt:PPS_0523

6. (2E,6E)-farnesyl diphosphate synthase, EC 2.5.1.10
   Geranyldiphosphate + Isopentenyldiphosphate → Farnesyldiphosphate + PPi + H+  (cytosol)
   Genes: ppt:PPS_0523

7. Trans,Trans-Farnesyl-Diphosphate:Isopentenyl-Diphosphate Farnesyltranstransferase, EC 2.5.1.29
   Isopentenyldiphosphate + Farnesyldiphosphate → Geranylgeranyl diphosphate + PPi + H+  (cytosol)
   Genes: ppt:PPS_0523

8. (2E,6E)-Farnesyl-Diphosphate:Isopentenyl-Diphosphate Farnesyltranstransferase (Adding 5 Isopentenyl Units), EC 2.5.1.90
   5 Isopentenyldiphosphate + Farnesyldiphosphate → 5 PPi + 5 H+ + Farnesylfarnesylgeraniol  (cytosol)
   Genes: ppg:PputGB1_0719

9. Isopentenylpyrophosphate Isomerase, EC 5.3.3.2
   Isopentenyldiphosphate ⇌ DMAPP  (cytosol)
   Genes: dsx:GD604_09880

10. (E)-4-hydroxy-3-methylbut-2-en-1-yl diphosphate reductase, EC 1.17.1.2
   NADPH + H+ + 1-Hydroxy-2-methyl-2-butenyl 4-diphosphate → Isopentenyldiphosphate + H2O + NADP  (cytosol)
   Genes: sth:STH1670 or pput:L483_03195

11. Di-Trans,Poly-Cis-Decaprenyl-Diphosphate:Isopentenyl-Diphosphate, EC 2.5.1.31
   trans,trans,cis-Geranylgeranyl diphosphate + 7 Isopentenyldiphosphate → 7 PPi + 7 H+ + Bactoprenyl diphosphate  (cytosol)
   Genes: ppt:PPS_1190

12. 1-Deoxy-D-xylulose-5-phosphate isomeroreductase, EC 1.1.1.267
   2-C-methyl-D-erythritol4-phosphate + NADP ⇌ NADPH + H+ + 1-deoxy-D-xylulose5-phosphate  (cytosol)
   Genes: ppf:Pput_4180

13. (R)-Mevalonate:NAD+ oxidoreductase (CoA-acetylating), EC 1.1.1.88
   Mevalonic acid + 2 NAD + CoA ⇌ 2 NADH + 2 H+ + HMG-CoA  (cytosol)

14. ATP:(R)-5-phosphomevalonate phosphotransferase, EC 2.7.4.2
   5-phosphomevalonate + ATP + H+ ⇌ ADP + 5-diphosphomevalonate  (cytosol)

15. Atp:(R)-5-Diphosphomevalonate Carboxy-Lyase (Adding Atp; Isopentenyl-Diphosphate-Forming), EC 4.1.1.33
   5-diphosphomevalonate + ATP → Isopentenyldiphosphate + ADP + Phosphate + CO2  (cytosol)